Organism: Limosilactobacillus ingluviei. Proteins placed by automatic annotation (unreviewed entries).

Sub-pathway: D-ribose 5-phosphate from D-ribulose 5-phosphate (non-oxidative stage)
Step 1 of 1: ribose-5-phosphate isomerase (EC 5.3.1.6). Genes: rpiA (IV41_GL000526, A0A0R2GW01)
  aldehydo-D-ribose 5-phosphate = D-ribulose 5-phosphate [RHEA:14657]

Sub-pathway: D-ribulose 5-phosphate from D-glucose 6-phosphate (oxidative stage)
Step 1 of 3: glucose-6-phosphate dehydrogenase (NADP(+)) (EC 1.1.1.49); glucose-6-phosphate dehydrogenase [NAD(P)(+)] (EC 1.1.1.363). Genes: zwf (IV41_GL000092, A0A0R2GXZ1)
  D-glucose 6-phosphate + NADP(+) = 6-phospho-D-glucono-1,5-lactone + NADPH + H(+) [RHEA:15841]
Step 3 of 3: phosphogluconate dehydrogenase (NADP(+)-dependent, decarboxylating) (EC 1.1.1.44). Genes: IV41_GL000090 (A0A0R2GZD6)
  6-phospho-D-gluconate + NADP(+) = D-ribulose 5-phosphate + CO2 + NADPH [RHEA:10116]

Pathway: pentose phosphate pathway (carbohydrate degradation) in Limosilactobacillus ingluviei.
